UDP-N-acetyl-alpha-D-glucosamine biosynthesis in Natranaerobius trueperi

Class: Nucleotide-sugar biosynthesis. Proteins placed by automatic annotation (unreviewed entries).

Sub-pathway: UDP-N-acetyl-alpha-D-glucosamine from N-acetyl-alpha-D-glucosamine 1-phosphate
Step 1 of 1: UDP-N-acetylglucosamine diphosphorylase (EC 2.7.7.23); glucosamine-1-phosphate N-acetyltransferase (EC 2.3.1.157). Genes: glmU (CDO51_07520, A0A226BXM5)
  N-acetyl-alpha-D-glucosamine 1-phosphate + UTP + H(+) = UDP-N-acetyl-alpha-D-glucosamine + diphosphate [RHEA:13509]
  alpha-D-glucosamine 1-phosphate + acetyl-CoA = N-acetyl-alpha-D-glucosamine 1-phosphate + CoA + H(+) [RHEA:13725]
